Base excision repair - Qipengyuania profunda
KEGG pathway qpr03410
Organism: Qipengyuania profunda (Prokaryotes > Bacteria > Alphaproteobacteria > Qipengyuania)
Derived from the reference map by orthology, which does not show that the pathway is active here.
Only part of this genome's gene assignments is listed here.
Class: Genetic Information Processing > Replication and repair

Base excision repair (BER) is the predominant DNA damage repair pathway for the processing of small base lesions, derived from oxidation and alkylation damages. BER is normally defined as DNA repair initiated by lesion-specific DNA glycosylases and completed by either of the two sub-pathways: short-patch BER where only one nucleotide is replaced and long-patch BER where 2-13 nucleotides are replaced. Each sub-pathway of BER relies on the formation of protein complexes that assemble at the site of the DNA lesion and facilitate repair in a coordinated fashion. This process of complex formation appears to provide an increase in specificity and efficiency to the BER pathway, thereby facilitating the maintenance of genome integrity by preventing the accumulation of highly toxic repair intermediates.

Genes:
xth (SD421_02575): exodeoxyribonuclease III [K01142; EC 3.1.11.2]
xth (SD421_03595): exodeoxyribonuclease III [K01142; EC 3.1.11.2]
ligA (SD421_09840): DNA ligase (NAD+) [K01972; EC 6.5.1.2]
polA (SD421_04200): DNA polymerase I [K02335; EC 2.7.7.7]
ung (SD421_03420): uracil-DNA glycosylase [K03648; EC 3.2.2.27]
mutM (SD421_16030): formamidopyrimidine-DNA glycosylase [K10563; EC 3.2.2.23, 4.2.99.18]
